Peptide ligand-binding receptors

Organism: Bos taurus
Source: Reactome R-BTA-375276

Inferred computationally, by protein orthology, from the curated human pathway; names of forms and residue numbers follow that pathway's proteins.

References, PMID: 17604107, 12432945, 16847439, 16612131, 17293890, 15734727, 10977869, 12895595, 16918325, 14507421, 14576899

Part of: Class A/1 (Rhodopsin-like receptors)
Sub-pathways:
- Orexin and neuropeptides FF and QRFP bind to their respective receptors
- Relaxin receptors
- Tachykinin receptors bind tachykinins
- Vasopressin-like receptors
- Chemokine receptors bind chemokines

Steps, following the curated links (steps without a link are placed after those that make their inputs):

(1) ECE1 cleaves EDN1(53-90)
Inputs: EDN1(53-90)
Outputs: EDN1
Takes place in: extracellular region
Catalyst: ECE1 [plasma membrane], metalloendopeptidase activity (EC 3.4.24.-)
References, PMID: 8062389, 12056551, 26956245, 10462527, 9396733
Leads to: step 2, step 3

(2) EDNRA,EDNRB bind EDNs
Inputs: EDNRA,EDNRB [plasma membrane] + EDNs [extracellular region]
Outputs: EDNRA,EDNRB:EDNs [plasma membrane]
Where:
  EDNRA,EDNRB = any of EDNRA, EDNRB
  EDNs = any of EDN1, EDN2, EDN3(97-117)
  EDNRA,EDNRB:EDNs = complex of EDNRA,EDNRB, EDNs
References, PMID: 1710450, 1719979, 2649896, 8440682

(3) EDNRA binds EDNs
Inputs: EDNs [extracellular region] + EDNRA [plasma membrane]
Outputs: EDNRA:EDNs [plasma membrane]
Where:
  EDNRA:EDNs = complex of EDNs, EDNRA
References, PMID: 1719979, 2649896, 8440682

(4) ARBs bind AGTR1
Inputs: ARBs [extracellular region] + AGTR1 [plasma membrane]
Outputs: ARBs:AGTR1 [plasma membrane]
Where:
  ARBs = any of candesartan, eprosartan, irbesartan, losartan, olmesartan, telmisartan, valsartan, forasartan
  candesartan = candesartan [Guide to Pharmacology:587]
  eprosartan = eprosartan [Guide to Pharmacology:588]
  irbesartan = irbesartan [Guide to Pharmacology:589]
  losartan = losartan [Guide to Pharmacology:590]
  olmesartan = olmesartan [Guide to Pharmacology:591]
  telmisartan = telmisartan [Guide to Pharmacology:592]
  valsartan = valsartan [Guide to Pharmacology:3937]
  forasartan = forasartan [Guide to Pharmacology:6896]
  ARBs:AGTR1 = complex of ARBs, AGTR1
References, PMID: 11759645, 10854085, 11021956, 11683476, 9156352, 11800061, 8913546, 7717281, 24124375, 21421652, 19922995, 9322828, 11967728, 10451039, 23946449, 14749145

(5) AGT(25-32) binds to AGTR1
Inputs: AGTR1 [plasma membrane] + AGT(25-32) [extracellular region]
Outputs: AGTR1:AGT(25-32) [plasma membrane]
Inhibitors (-): ARBs:AGTR1 [plasma membrane]
Where:
  AGTR1:AGT(25-32) = complex of AGTR1, AGT(25-32)
References, PMID: 1567413
Follows, from another pathway: Angiotensin-converting Enzyme Hydrolyzes Angiotensin I to Yield Angiotensin II (in Metabolism of Angiotensinogen to Angiotensins); Secreted Angiotensin-converting Enzyme Hydrolyzes Angiotensin I to Yield Angiotensin II (in Metabolism of Angiotensinogen to Angiotensins)
Leads on, in another pathway, to: Liganded Gi-activating GPCRs bind inactive heterotrimeric G-protein Gi (in G alpha (i) signalling events); Liganded Gq-activating GPCRs bind inactive heterotrimeric Gq (in G alpha (q) signalling events)

(6) GPCR neuropeptide receptor binds neuropeptides B and W
Inputs: Neuropeptides B/W [extracellular region] + Neuropeptides B/W receptors [plasma membrane]
Outputs: Neuropeptides B/W receptor:neuropeptides B/W [plasma membrane]
Where:
  Neuropeptides B/W = any of NPB(25-48), NPW(33-55), NPW(33-62)
  Neuropeptides B/W receptors = any of NPBWR1, NPBWR2
  Neuropeptides B/W receptor:neuropeptides B/W = complex of Neuropeptides B/W, Neuropeptides B/W receptors
References, PMID: 12719537, 7590751
Leads on, in another pathway, to: Liganded Gi-activating GPCRs bind inactive heterotrimeric G-protein Gi (in G alpha (i) signalling events)

(7) Neuropeptide S receptor binds neuropeptide S
Inputs: NPSR1 [plasma membrane] + NPS [extracellular region]
Outputs: NPSR1:NPS [plasma membrane]
Where:
  NPSR1:NPS = complex of NPSR1, NPS
References, PMID: 17613937, 15312648, 15941840, 15947423, 14757815
Leads on, in another pathway, to: Liganded Gq-activating GPCRs bind inactive heterotrimeric Gq (in G alpha (q) signalling events)

(8) C5a receptor binds C5a anaphylatoxin
Inputs: C5(678-751) [extracellular region] + C5AR1 [plasma membrane]
Outputs: C5AR1:C5a [plasma membrane]
Where:
  C5AR1:C5a = complex of C5(678-751), C5AR1
References, PMID: 690134, 1847994
Follows, from another pathway: Activation of C5 (in Activation of C3 and C5)
Leads on, in another pathway, to: Liganded Gi-activating GPCRs bind inactive heterotrimeric G-protein Gi (in G alpha (i) signalling events)

(9) The Kiss receptor GPR54 binds kisspeptin
Inputs: KISS1(68-121) [extracellular region] + KISS1R [plasma membrane]
Outputs: KISS1R:KISS1(68-121) [plasma membrane]
Where:
  KISS1R:KISS1(68-121) = complex of KISS1(68-121), KISS1R
References, PMID: 11385580, 11457843, 14573733, 10100623

(10) C5AR2 binds anaphylatoxins and thier desArginated derivatives
Inputs: C5AR2 ligands [extracellular region] + C5AR2 [plasma membrane]
Outputs: C5AR2:C5AR2 ligands [plasma membrane]
Where:
  C5AR2 ligands = any of C5(678-751), C3(672-748)
  C5AR2:C5AR2 ligands = complex of C5AR2 ligands, C5AR2
References, PMID: 12540846, 11773063, 19641221, 17068344

(11) ACTH binds MC2R
Inputs: POMC(138-176) [extracellular region] + MC2R [plasma membrane]
Outputs: POMC(138-176):MC2R [plasma membrane]
Where:
  POMC(138-176):MC2R = complex of POMC(138-176), MC2R
References, PMID: 1325670, 8463333, 14463577

(12) Melanocortin receptors bind melanocortins
Inputs: Melanocortin receptors [plasma membrane] + POMC(138-150) [extracellular region]
Outputs: MSH:Melanocortin receptors [plasma membrane]
Where:
  Melanocortin receptors = any of MC1R, MC3R(1-323), MC4R, MC5R
  MSH:Melanocortin receptors = complex of Melanocortin receptors, POMC(138-150)
References, PMID: 1325670, 6274691

(13) GPR37L binds prosaposin
Inputs: GPR37L1 [plasma membrane] + PSAP(326-340) [extracellular region]
Outputs: GPR37L1:Prosaposin fragments [plasma membrane]
Where:
  GPR37L1:Prosaposin fragments = complex of GPR37L1, PSAP(326-340)
References, PMID: 23690594
Leads on, in another pathway, to: Liganded Gi-activating GPCRs bind inactive heterotrimeric G-protein Gi (in G alpha (i) signalling events)

(14) Cholecystokinin receptors bind cholecystokinin
Inputs: CCK [extracellular region] + CCKAR,CCKBR [plasma membrane]
Outputs: CCKAR,CCKBR:CCK [plasma membrane]
Where:
  CCKAR,CCKBR = any of A0A3Q1M846, CCKBR
  CCKAR,CCKBR:CCK = complex of CCK, CCKAR,CCKBR
References, PMID: 8503909, 3856870, 1280419

(15) DARC is a non-specific receptor for many chemokines
Inputs: CXCL8 [extracellular region] + ACKR1 [plasma membrane]
Outputs: DARC:IL8 [plasma membrane]
Where:
  DARC:IL8 = complex of CXCL8, ACKR1
References, PMID: 12956774, 49254, 8248172

(16) Prokineticin receptors bind prokineticin
Inputs: PROK1,PROK2 [extracellular region] + PROKR2 [plasma membrane]
Outputs: PROKR1,PROKR2:PROK1,PROK2 [plasma membrane]
Where:
  PROK1,PROK2 = any of PROK1, PROK2
  PROKR1,PROKR2:PROK1,PROK2 = complex of PROK1,PROK2, PROKR2
References, PMID: 11259612, 12054613, 12427552
Leads on, in another pathway, to: Liganded Gq-activating GPCRs bind inactive heterotrimeric Gq (in G alpha (q) signalling events)

(17) GPR37 binds prosaptide
Inputs: GPR37 [plasma membrane] + PSAP(326-340) [extracellular region]
Outputs: GPR37:PSAP fragments [plasma membrane]
Where:
  GPR37:PSAP fragments = complex of GPR37, PSAP(326-340)
References, PMID: 23690594
Leads on, in another pathway, to: Liganded Gi-activating GPCRs bind inactive heterotrimeric G-protein Gi (in G alpha (i) signalling events)

(18) Somatostatin receptors bind somatostatin and cortistatin
Inputs: Somatostatin receptors [plasma membrane] + Somatostatin, cortistatin [extracellular region]
Outputs: Somatostatin receptor:somatostatin [plasma membrane]
Where:
  Somatostatin receptors = any of SSTR1, SSTR2, G3MWT4, SSTR5
  Somatostatin, cortistatin = any of SST(103-116), CORT(89-105)
  Somatostatin receptor:somatostatin = complex of Somatostatin receptors, Somatostatin, cortistatin
References, PMID: 1337145, 1346068, 8373420, 6126875, 7792934
Leads on, in another pathway, to: Liganded Gi-activating GPCRs bind inactive heterotrimeric G-protein Gi (in G alpha (i) signalling events)

(19) Neuropeptide Y receptors can bind neuropeptide Y-related peptides
Inputs: Neuropeptide Y receptors [plasma membrane] + NPY receptor ligands [extracellular region]
Outputs: Neuropeptide Y receptors:NPY receptor ligands [plasma membrane]
Where:
  Neuropeptide Y receptors = any of NPY1R, NPY2R, PPYR1 (NPY4R), NPY5R
  NPY receptor ligands = any of NPY, PPY(30-65), PYY(29-64)
  Neuropeptide Y receptors:NPY receptor ligands = complex of Neuropeptide Y receptors, NPY receptor ligands
References, PMID: 10461880, 6589611, 3202875, 1317848, 7592911, 7592910, 6373251

(20) MLNR (GPR38) is a receptor for motilin
Inputs: MLNR [plasma membrane] + MLN(26-47) [extracellular region]
Outputs: MLNR:MLN(24-47) [plasma membrane]
Where:
  MLNR:MLN(24-47) = complex of MLNR, MLN(26-47)
References, PMID: 10381885, 9441746
Leads on, in another pathway, to: Liganded Gq-activating GPCRs bind inactive heterotrimeric Gq (in G alpha (q) signalling events)

(21) Proteinase-activated receptors can bind thrombin
Inputs: Proteinase-activated receptors [plasma membrane] + activated thrombin (factor IIa) [extracellular region]
Outputs: Thrombin:Proteinase-activated receptors [plasma membrane]
Where:
  Proteinase-activated receptors = any of F2R(27-425), F2RL2(22-374), F2RL3(18-385), F2RL1(37-397)
  activated thrombin (factor IIa) = complex of F2(315-363), F2(364-622), 6 Ca2+
  Thrombin:Proteinase-activated receptors = complex of Proteinase-activated receptors, activated thrombin (factor IIa)
References, PMID: 873923, 10079109, 8615752

(22) Melanin-concentrating hormone receptors bind MCH
Inputs: MCHR1,MCHR2 [plasma membrane] + PMCH(147-165) [extracellular region]
Outputs: MCHR1,MCHR2:PMCH(147-165) [plasma membrane]
Where:
  MCHR1,MCHR2 = any of MCHR1, MCHR2
  MCHR1,MCHR2:PMCH(147-165) = complex of MCHR1,MCHR2, PMCH(147-165)
References, PMID: 10421367, 11562423, 10421368, 12036292
Leads on, in another pathway, to: Liganded Gi-activating GPCRs bind inactive heterotrimeric G-protein Gi (in G alpha (i) signalling events)

(23) C3a receptor binds anaphylatoxin C3a
Inputs: C3AR1 [plasma membrane] + C3(672-748) [extracellular region]
Outputs: C3AR1:C3a [plasma membrane]
Where:
  C3AR1:C3a = complex of C3AR1, C3(672-748)
References, PMID: 19477527, 19601884, 8702752
Follows, from another pathway: Cleavage of C3 by C3 convertases (in Activation of C3 and C5)
Leads on, in another pathway, to: Liganded Gi-activating GPCRs bind inactive heterotrimeric G-protein Gi (in G alpha (i) signalling events)

(24) Thyrotropin-releasing hormone receptor binds thyrotropin
Inputs: TRHR [plasma membrane] + TRH(227-229) [extracellular region]
Outputs: TRH:TRHR [plasma membrane]
Where:
  TRH:TRHR = complex of TRHR, TRH(227-229)
References, PMID: 8395824
Leads on, in another pathway, to: Liganded Gq-activating GPCRs bind inactive heterotrimeric Gq (in G alpha (q) signalling events)

(25) Neurolysin degrades neurotensin
Inputs: NTS(151-163)
Outputs: NTS(151-160) + NTS(161-163)
Takes place in: extracellular region
Catalyst: NLN, metalloendopeptidase activity (EC 3.4.24.-)
References, PMID: 24386939, 3525564, 9208137, 12372844, 21458920, 7592986, 27496565, 24164478

(26) ECE2 cleaves EDN1(53-90)
Inputs: EDN1(53-90)
Outputs: EDN1
Takes place in: transport vesicle
Catalyst: ECE2 [transport vesicle membrane], metalloendopeptidase activity (EC 3.4.24.-)
References, PMID: 7797512, 26956245, 10222335, 10811845, 11718899, 12560336

(27) Neurotensin receptors can bind neurotensins
Inputs: NTS(151-163) [extracellular region] + NTSR1,NTSR2 [plasma membrane]
Outputs: NTSR1,NTSR2:NTS(151-163) [plasma membrane]
Where:
  NTSR1,NTSR2 = any of NTSR1, NTSR2
  NTSR1,NTSR2:NTS(151-163) = complex of NTS(151-163), NTSR1,NTSR2
References, PMID: 9851594, 9530155, 8381365

(28) Neuromedin-U receptors bind neuromedins U, S
Inputs: E1BP23 [extracellular region] + NMUR1,NMUR2 [plasma membrane]
Outputs: NMUR1,NMUR2:NMU [plasma membrane]
Where:
  NMUR1,NMUR2 = any of NMUR1, NMUR2
  NMUR1,NMUR2:NMU = complex of E1BP23, NMUR1,NMUR2
References, PMID: 10899166
Leads on, in another pathway, to: Liganded Gi-activating GPCRs bind inactive heterotrimeric G-protein Gi (in G alpha (i) signalling events); Liganded Gq-activating GPCRs bind inactive heterotrimeric Gq (in G alpha (q) signalling events)

(29) Galanin receptors can bind galanin
Inputs: GAL [extracellular region] + GALR1-3 [plasma membrane]
Outputs: GALR1-3:GAL [plasma membrane]
Where:
  GALR1-3 = any of GALR1, GALR2, GALR3
  GALR1-3:GAL = complex of GAL, GALR1-3
References, PMID: 7524088, 1710578, 9722565, 9832121, 9685625, 1722333

(30) Bradykinin receptors B1 and B2 bind to bradykinin
Inputs: BDKRB2 [plasma membrane] + KNG1(381-389) [extracellular region]
Outputs: Bradykinin receptor:Bradykinin [plasma membrane]
Where:
  Bradykinin receptor:Bradykinin = complex of BDKRB2, KNG1(381-389)
References, PMID: 18127230, 1314587, 3366244, 8063797
Leads on, in another pathway, to: Liganded Gi-activating GPCRs bind inactive heterotrimeric G-protein Gi (in G alpha (i) signalling events); Liganded Gq-activating GPCRs bind inactive heterotrimeric Gq (in G alpha (q) signalling events)

(31) Nociceptin receptor binds to nociceptin
Inputs: PNOC(130-146) [extracellular region] + OPRL1 [plasma membrane]
Outputs: Nociceptin receptor:Nociceptin [plasma membrane]
Where:
  Nociceptin receptor:Nociceptin = complex of PNOC(130-146), OPRL1
References, PMID: 8710928, 9521323, 8137918
Leads on, in another pathway, to: Liganded Gi-activating GPCRs bind inactive heterotrimeric G-protein Gi (in G alpha (i) signalling events)

(32) Prolactin-releasing hormone receptor binds PRH
Inputs: PRLHR [plasma membrane] + PRLH peptides [extracellular region]
Outputs: PRLHR:PRLH peptides [plasma membrane]
Where:
  PRLH peptides = any of PRLH(34-53) homologue F1MZZ2, PRLH(23-53) homologue F1MZZ2
  PRLHR:PRLH peptides = complex of PRLHR, PRLH peptides
References, PMID: 9607765, 8666380, 10498338, 11030716

(33) AGT(25-32) binds to AGTR2
Inputs: AGTR2 [plasma membrane] + AGT(25-32) [extracellular region]
Outputs: AGTR2:AGT(25-32) [plasma membrane]
Where:
  AGTR2:AGT(25-32) = complex of AGT(25-32), AGTR2
References, PMID: 8185599
Follows, from another pathway: Angiotensin-converting Enzyme Hydrolyzes Angiotensin I to Yield Angiotensin II (in Metabolism of Angiotensinogen to Angiotensins); Secreted Angiotensin-converting Enzyme Hydrolyzes Angiotensin I to Yield Angiotensin II (in Metabolism of Angiotensinogen to Angiotensins)
Leads on, in another pathway, to: Liganded Gi-activating GPCRs bind inactive heterotrimeric G-protein Gi (in G alpha (i) signalling events); Liganded Gq-activating GPCRs bind inactive heterotrimeric Gq (in G alpha (q) signalling events)

(34) Bombesin-like receptors bind bombesin homologues
Inputs: Bombesin-like receptor [plasma membrane] + GRP(24-50) [extracellular region]
Outputs: Bombesin-like receptor:bombesin-like peptide [plasma membrane]
Where:
  Bombesin-like receptor = any of GRPR, NMBR, BRS3
  Bombesin-like receptor:bombesin-like peptide = complex of Bombesin-like receptor, GRP(24-50)
References, PMID: 1655761, 2458345, 8383682, 3003116
Leads on, in another pathway, to: Liganded Gq-activating GPCRs bind inactive heterotrimeric Gq (in G alpha (q) signalling events)

(35) Opioid receptors bind opioid peptides
Inputs: Opioid ligands [extracellular region] + Opioid receptors [plasma membrane]
Outputs: Opioid receptor:opioid ligand [plasma membrane]
Where:
  Opioid ligands = any of POMC(237-267), PDYN(207-238), PENK(230-234)
  Opioid receptors = any of OPRD1, OPRM1, OPRK1
  Opioid receptor:opioid ligand = complex of Opioid ligands, Opioid receptors
References, PMID: 6128656, 7905839, 6281660, 7624359, 6274691, 195688, 8201839, 7057924, 9422738
Leads on, in another pathway, to: Liganded Gi-activating GPCRs bind inactive heterotrimeric G-protein Gi (in G alpha (i) signalling events)

(36) NMUR2 binds neuromedin-S
Inputs: NMUR2 [plasma membrane] + NMS [extracellular region]
Outputs: NMUR2:NMS [plasma membrane]
Where:
  NMUR2:NMS = complex of NMUR2, NMS
References, PMID: 10899166
Leads on, in another pathway, to: Liganded Gi-activating GPCRs bind inactive heterotrimeric G-protein Gi (in G alpha (i) signalling events); Liganded Gq-activating GPCRs bind inactive heterotrimeric Gq (in G alpha (q) signalling events)

(37) Apelin receptor binds to apelin
Inputs: APLNR [plasma membrane] + APLN(65-77) [extracellular region]
Outputs: APLNR:Apelin peptides [plasma membrane]
Where:
  APLNR:Apelin peptides = complex of APLNR, APLN(65-77)
References, PMID: 8294032, 9792798
Leads on, in another pathway, to: Liganded Gi-activating GPCRs bind inactive heterotrimeric G-protein Gi (in G alpha (i) signalling events)

(38) EDNRA binds selective ERAs
Inputs: selective ERAs [extracellular region] + EDNRA [plasma membrane]
Outputs: EDNRA:selective ERAs [plasma membrane]
Where:
  selective ERAs = any of ambrisentan, sitaxsentan
  ambrisentan = ambrisentan [Guide to Pharmacology:3951]
  sitaxsentan = sitaxsentan [Guide to Pharmacology:3950]
  EDNRA:selective ERAs = complex of selective ERAs, EDNRA
References, PMID: 33314936, 9171878, 15139756, 32985601

(39) EDNRA, EDNRB bind EDNR antagonists
Inputs: non-selective ERAs [extracellular region] + EDNRA,EDNRB [plasma membrane]
Outputs: EDNRA,EDNRB:non-selective ERAs [plasma membrane]
Where:
  non-selective ERAs = any of macitentan, bosentan
  macitentan = macitentan [Guide to Pharmacology:7352]
  bosentan = bosentan [Guide to Pharmacology:3494]
  EDNRA,EDNRB:non-selective ERAs = complex of non-selective ERAs, EDNRA,EDNRB
References, PMID: 8035319, 33314936, 24906252, 8823230

Members (sub-pathways included) (170): 2182, 2213, A0A3Q1LPV5, A0A3Q1LTH9, A0A3Q1M846, A0A3Q1M976, A0A3Q1MC05, A0A3S5ZP45, ACKR1, ACKR2, ACKR4, AGT, AGTR1, AGTR2, APLN, APLNR, AVP, AVPR1A, AVPR1B, AVPR2, BDKRB2, BRS3, C3, C3AR1, C3W8S1, C5, C5AR1, C5AR2, CCK, CCKBR, CCL11, CCL19, CCL2, CCL20, CCL21, CCL22, CCL25, CCL27, CCL28, CCL4, CCL5, CCR1, CCR10, CCR3, CCR4, CCR5, CCR6, CCR8, CCR9, CCRL2, CORT, CX3CR1, CXCL10, CXCL11, CXCL13, CXCL16, CXCL2, CXCL3, CXCL5, CXCL8, CXCL9, CXCR1, CXCR2, CXCR3, CXCR5, CXCR6, E1BAG6, E1BP23, ECE1, ECE2, EDN1, EDN2, EDN3, EDNRA, EDNRB, F1MEV7, F1MI30, F1MIF0, F1MSU3, F1MYS4, F1MZZ2, F2, F2R, F2RL1, F2RL2, F2RL3, G3MWT4, GAL, GALR1, GALR2, GALR3, GPR37, GPR37L1, GRO1, GRP, GRPR, HCRT, HCRTR1, HCRTR2, INSL3, KISS1, KISS1R, KNG1, LOC100297044, LOC616364, MC1R, MC2R, MC3R, MC4R, MC5R, MCHR1, MCHR2, MLNR, NLN, NMBR, NMS, NMUR1, NMUR2, NPB, NPBWR1, NPBWR2, NPFF, NPFFR1, NPFFR2, NPS, NPSR1, NPY, NPY1R, NPY2R, NPY4R, NPY5R, NTS, NTSR1, NTSR2, OPRD1, OPRK1, OPRL1, OPRM1, OXT, OXTR, PDYN, PENK, PMCH, PNOC, POMC, PPBP, PPY, PRLHR, PROK1, PROK2, PROKR2, PSAP, PYY, QRFP, QRFPR, RXFP2, SST, SSTR1, SSTR2, SSTR5, TAC1, TAC3, TACR1, TACR2, TACR3, TRH, TRHR, XCL1, XCL2, XCR1